Target: MELTF
Organism: Homo sapiens
Evidence: text mining, prediction, high-throughput screens or automatic expansion of pathway diagrams; not curated as such by hand
Identifier: P08582
Protein name: Melanotransferrin

Text-mined or predicted regulation:
- Transcription factors without a cited paper, each regulates transcription of MELTF: BHLHE22, KDM5B, PAX5, PAX6, PRDM14, ZNF207 [ReMap, DoRothEA confidence D]; CEBPA, E2F1, EGR1, ESR1, FOXA1, GATA2, HNF4A, MITF, STAT1, TFAP2C [PAZAR, DoRothEA confidence D]; CTCF [HOCOMOCO, JASPAR, PAZAR, DoRothEA confidence C]